Riboflavin/FAD biosynthesis in Psychromicrobium lacuslunae IHBB 11108

Genome GCF_000950575.1 (Actinomycetota); 7 of 12 orthologous groups present.

- ribA, GTP cyclohydrolase II (COG0807; EC 3.5.4.25): UM93_RS03520 (WP_045073680.1, 218 aa)
- RibD1, Diaminohydroxyphosphoribosylaminopyrimidine deaminase (COG0117; EC 3.5.4.26): UM93_RS03505 (WP_234399374.1, 349 aa)
- RibD2, 5-amino-6-(5-phosphoribosylamino)uracil reductase (COG1985; EC 1.1.1.193): UM93_RS03505 (WP_234399374.1, 349 aa)
- RibB, 3,4-dihydroxy-2-butanone 4-phosphate synthase (COG0108; EC 4.1.99.12): UM93_RS03515 (WP_045073679.1, 213 aa)
- RibE, 6,7-dimethyl-8-ribityllumazine synthase (COG0054; EC 2.5.1.78): UM93_RS03525 (WP_045073682.1, 153 aa)
- RibC, Riboflavin synthase (COG0307; EC 2.5.1.9): UM93_RS03510 (WP_045073677.1, 241 aa)
- RibF1, FAD synthase (COG0196; EC 2.7.7.2): UM93_RS01565 (WP_045073251.1, 321 aa)
Not found in this genome: gch3 (COG2429), ArfB (COG1402), RibCA (COG1731), RifK (COG1339), RibL (COG0615)
